Organism: Cohnella nanjingensis. Proteins placed by automatic annotation (unreviewed entries).

Sub-pathway: S-adenosylmethioninamine from S-adenosyl-L-methionine
Step 1 of 1: adenosylmethionine decarboxylase (EC 4.1.1.50). Genes: speD (H7C19_23670, A0A7X0RU07), speH (H7C19_16565, A0A7X0VFQ7)
  S-adenosyl-L-methionine + H(+) = S-adenosyl 3-(methylsulfanyl)propylamine + CO2 [RHEA:15981]

Pathway: S-adenosylmethioninamine biosynthesis (amine and polyamine biosynthesis) in Cohnella nanjingensis.
